1987584.7 (emmamglass/ProbioticsAndWomensHealth): Fructose and mannose metabolism
Organism: Shewanella carassii
8 reactions and 8 genes.
The model file names no subsystems; reactions are grouped by the subsystem or pathway that their identifiers have in BiGG, VMH, KEGG or MetaCyc, so a group may be only a fragment of its pathway.
Identifiers like salg:BS332_15335 are KEGG genes, often of other species, which seem to stand in for this genome's matching genes.

1. D-Mannose 6-phosphate 1,6-phosphomutase (rxn32754_c), EC 5.4.2.8
   D-Mannose1-phosphate <=> D-mannose-6-phosphate  (cytosol)
   Genes: salg:BS332_15335

2. Mannose-1-Phosphate Guanylyltransferase (rxn33633_c), EC 2.7.7.13
   GTP + D-Mannose1-phosphate => PPi + GDP-mannose  (cytosol)
   Genes: ful:C4N20_04100

3. beta-D-Fructan fructohydrolase (rxn15088_c), EC 3.2.1.80
   Levan + H2O <=> D-Fructose  (cytosol)
   Genes: marf:CJ739_2575

4. Protein-N(pai)-phosphohistidine:sugar N(pai)-phosphotransferase (rxn06348_c), EC 2.7.1.69
   D-Fructose + Protein N-pros-phosphohistidine <=> Protein histidine + D-fructose-1-phosphate  (cytosol)
   Genes: htu:Htur_2758

5. D-Fructose 1-phosphate D-glyceraldehyde-3-phosphate-lyase (rxn38459_c), EC 4.1.2.13
   D-fructose-1-phosphate <=> D-Glyceraldehyde + Glycerone-phosphate  (cytosol)
   Genes: salg:BS332_11990

6. Protein-N(pai)-phosphohistidine:sugar N(pai)-phosphotransferase (rxn06224_c), EC 2.7.1.69
   D-Mannitol + Protein N-pros-phosphohistidine <=> 1-O-phosphonato-D-mannitol + Protein histidine  (cytosol)
   Genes: dat:HRM2_08670

7. ATP:D-fructose 6-phosphotransferase (rxn32658_c), EC 2.7.1.1, 2.7.1.4
   ATP + D-Fructose <=> 6-O-phosphonato-beta-D-fructofuranose + ADP + H+  (cytosol)
   Genes: salg:BS332_21560

8. D-Allose-6-Phosphate Aldose-Ketose-Isomerase (rxn08113_c), EC 5.3.1.-
   D-Allose 6-phosphate <=> Allulose 6-phosphate  (cytosol)
   Genes: pcay:FRD00_24375

Genes: salg:BS332_15335, salg:BS332_11990, htu:Htur_2758, ful:C4N20_04100, salg:BS332_21560, marf:CJ739_2575, dat:HRM2_08670, pcay:FRD00_24375